Pathway: beta-Alanine metabolism - Olivibacter sp. LS-1
KEGG pathway oli00410
Organism: Olivibacter sp. LS-1 (Prokaryotes > Bacteria > Bacteroidota > Olivibacter)
The steps and any description are KEGG's general ones. This genome's genes are matched to them by orthology.
Class: Metabolism > Metabolism of other amino acids

Reactions
* beta-Alanine => Pantothenate. ATP + (R)-Pantoate + beta-Alanine <=> AMP + Diphosphate + Pantothenate (R02473, EC 6.3.2.1). Catalysed by pantoate--beta-alanine ligase: FKG96_05125.
* L-Aspartate => beta-Alanine. L-Aspartate <=> beta-Alanine + CO2 (R00489, EC 4.1.1.11). Catalysed by aspartate 1-decarboxylase: FKG96_05130.

Compounds on the reference map, across all species
Acetyl-CoA; L-Aspartate; Malonyl-CoA; beta-Alanine; Propanoyl-CoA; Uracil; L-Histidine; 3-Oxopropanoate; Spermidine; 4-Aminobutanoate; Malonate; Carnosine; 5,6-Dihydrouracil; 4-Aminobutyraldehyde; Spermine; Propynoate; Pantothenate; Propenoyl-CoA; 1,3-Diaminopropane; 3-Hydroxypropanoate; N-Acetyl-beta-alanine; beta-Alanyl-N(pi)-methyl-L-histidine; beta-Alanyl-CoA; 3-Ureidopropionate; D-4'-Phosphopantothenate; Quinolinate; beta-Alanyl-L-arginine; beta-Alanyl-L-lysine; 3-Aminopropanal; 3-Hydroxypropionyl-CoA; beta-Nitropropanoate; 3-Aminopropiononitrile

Related pathways
* Fatty acid biosynthesis; Pyrimidine metabolism; Alanine, aspartate and glutamate metabolism; Arginine and proline metabolism; Cyanoamino acid metabolism; Propanoate metabolism; Pantothenate and CoA biosynthesis
